# Peptidoglycan biosynthesis - Gordonia sihwensis
KEGG pathway gsi00550
Organism: Gordonia sihwensis (Prokaryotes > Bacteria > Actinomycetota > Gordonia)
Derived from the reference map by orthology, which does not show that the pathway is active here.
Class: Metabolism > Glycan biosynthesis and metabolism

## Reactions
* UDP-N-acetyl-alpha-D-glucosamine => UDP-N-acetyl-3-(1-carboxyvinyl)-D-glucosamine. Phosphoenolpyruvate + UDP-N-acetyl-alpha-D-glucosamine <=> UDP-N-acetyl-3-(1-carboxyvinyl)-D-glucosamine + Orthophosphate (R00660, EC 2.5.1.7). Catalysed by UDP-N-acetylglucosamine 1-carboxyvinyltransferase: murA (P5P27_05915).
* UDP-N-acetyl-3-(1-carboxyvinyl)-D-glucosamine => UDP-N-acetylmuramate. UDP-N-acetylmuramate + NAD+ <=> UDP-N-acetyl-3-(1-carboxyvinyl)-D-glucosamine + NADH + H+ (R03191, EC 1.3.1.98). Catalysed by UDP-N-acetylmuramate dehydrogenase: P5P27_16210.
* UDP-N-acetylmuramate => UDP-N-acetylmuramoyl-L-alanine. ATP + UDP-N-acetylmuramate + L-Alanine <=> ADP + Orthophosphate + UDP-N-acetylmuramoyl-L-alanine (R03193, EC 6.3.2.8). Catalysed by UDP-N-acetylmuramate--alanine ligase: murC (P5P27_11265).
* UDP-N-acetylmuramoyl-L-alanine => UDP-N-acetylmuramoyl-L-alanyl-D-glutamate. ATP + UDP-N-acetylmuramoyl-L-alanine + D-Glutamate <=> ADP + Orthophosphate + UDP-N-acetylmuramoyl-L-alanyl-D-glutamate (R02783, EC 6.3.2.9). Catalysed by UDP-N-acetylmuramoylalanine--D-glutamate ligase: murD (P5P27_11280).
* UDP-N-acetylmuramoyl-L-alanyl-gamma-D-glutamyl-L-lysine + D-Alanyl-D-alanine => UDPMurNAc(oyl-L-Ala-D-gamma-Glu-L-Lys-D-Ala-D-Ala). ATP + UDP-N-acetylmuramoyl-L-alanyl-gamma-D-glutamyl-L-lysine + D-Alanyl-D-alanine <=> ADP + Orthophosphate + UDPMurNAc(oyl-L-Ala-D-gamma-Glu-L-Lys-D-Ala-D-Ala) (R04573, EC 6.3.2.10). Catalysed by UDP-N-acetylmuramoyl-tripeptide--D-alanyl-D-alanine ligase: murF (P5P27_00455).
* UDPMurNAc(oyl-L-Ala-D-gamma-Glu-L-Lys-D-Ala-D-Ala) + di-trans,poly-cis-Undecaprenyl phosphate => MurAc(oyl-L-Ala-D-gamma-Glu-L-Lys-D-Ala-D-Ala)-diphospho-undecaprenol. UDPMurNAc(oyl-L-Ala-D-gamma-Glu-L-Lys-D-Ala-D-Ala) + di-trans,poly-cis-Undecaprenyl phosphate <=> UMP + MurAc(oyl-L-Ala-D-gamma-Glu-L-Lys-D-Ala-D-Ala)-diphospho-undecaprenol (R05629, EC 2.7.8.13). Catalysed by phospho-N-acetylmuramoyl-pentapeptide-transferase: mraY (P5P27_11285).
* MurAc(oyl-L-Ala-D-gamma-Glu-L-Lys-D-Ala-D-Ala)-diphospho-undecaprenol => Undecaprenyl-diphospho-N-acetylmuramoyl-(N-acetylglucosamine)-L-alanyl-gamma-D-glutamyl-L-lysyl-D-alanyl-D-alanine. MurAc(oyl-L-Ala-D-gamma-Glu-L-Lys-D-Ala-D-Ala)-diphospho-undecaprenol + UDP-N-acetyl-alpha-D-glucosamine <=> Undecaprenyl-diphospho-N-acetylmuramoyl-(N-acetylglucosamine)-L-alanyl-gamma-D-glutamyl-L-lysyl-D-alanyl-D-alanine + UDP (R05662, EC 2.4.1.227). Catalysed by UDP-N-acetylglucosamine--N-acetylmuramyl-(pentapeptide) pyrophosphoryl-undecaprenol N-acetylglucosamine transferase: murG (P5P27_11270).
* Undecaprenyl-diphospho-N-acetylmuramoyl-(N-acetylglucosamine)-L-alanyl-gamma-D-glutamyl-L-lysyl-D-alanyl-D-alanine => Undecaprenyl-diphospho-N-acetylmuramoyl-(N-acetylglucosamine)-L-alanyl-D-isoglutaminyl-L-lysyl-D-alanyl-D-alanine. ATP + Undecaprenyl-diphospho-N-acetylmuramoyl-(N-acetylglucosamine)-L-alanyl-gamma-D-glutamyl-L-lysyl-D-alanyl-D-alanine + Ammonia <=> ADP + Orthophosphate + Undecaprenyl-diphospho-N-acetylmuramoyl-(N-acetylglucosamine)-L-alanyl-D-isoglutaminyl-L-lysyl-D-alanyl-D-alanine (R05030, EC 6.3.5.13). Catalysed by lipid II isoglutaminyl synthase (glutamine-hydrolysing): P5P27_17980; lipid II isoglutaminyl synthase (glutamine-hydrolysing): P5P27_17975.
* UDP-N-acetylmuramoyl-L-alanyl-D-glutamate => UDP-N-acetylmuramoyl-L-alanyl-gamma-D-glutamyl-meso-2,6-diaminopimelate. ATP + UDP-N-acetylmuramoyl-L-alanyl-D-glutamate + meso-2,6-Diaminoheptanedioate <=> ADP + Orthophosphate + UDP-N-acetylmuramoyl-L-alanyl-gamma-D-glutamyl-meso-2,6-diaminopimelate (R02788, EC 6.3.2.13). Catalysed by UDP-N-acetylmuramoyl-L-alanyl-D-glutamate--2,6-diaminopimelate ligase: P5P27_11290.
* UDP-N-acetylmuramoyl-L-alanyl-gamma-D-glutamyl-meso-2,6-diaminopimelate + D-Alanyl-D-alanine => UDP-N-acetylmuramoyl-L-alanyl-D-glutamyl-6-carboxy-L-lysyl-D-alanyl-D-alanine. ATP + UDP-N-acetylmuramoyl-L-alanyl-gamma-D-glutamyl-meso-2,6-diaminopimelate + D-Alanyl-D-alanine <=> ADP + Orthophosphate + UDP-N-acetylmuramoyl-L-alanyl-D-glutamyl-6-carboxy-L-lysyl-D-alanyl-D-alanine (R04617, EC 6.3.2.10). Catalysed by UDP-N-acetylmuramoyl-tripeptide--D-alanyl-D-alanine ligase: murF.
* UDP-N-acetylmuramoyl-L-alanyl-D-glutamyl-6-carboxy-L-lysyl-D-alanyl-D-alanine + di-trans,poly-cis-Undecaprenyl phosphate => Undecaprenyl-diphospho-N-acetylmuramoyl-L-alanyl-D-glutamyl-meso-2,6-diaminopimeloyl-D-alanyl-D-alanine. UDP-N-acetylmuramoyl-L-alanyl-D-glutamyl-6-carboxy-L-lysyl-D-alanyl-D-alanine + di-trans,poly-cis-Undecaprenyl phosphate <=> UMP + Undecaprenyl-diphospho-N-acetylmuramoyl-L-alanyl-D-glutamyl-meso-2,6-diaminopimeloyl-D-alanyl-D-alanine (R05630, EC 2.7.8.13). Catalysed by phospho-N-acetylmuramoyl-pentapeptide-transferase: mraY.
* Undecaprenyl-diphospho-N-acetylmuramoyl-L-alanyl-D-glutamyl-meso-2,6-diaminopimeloyl-D-alanyl-D-alanine => Undecaprenyl-diphospho-N-acetylmuramoyl-(N-acetylglucosamine)-L-alanyl-D-glutamyl-meso-2,6-diaminopimeloyl-D-alanyl-D-alanine. Undecaprenyl-diphospho-N-acetylmuramoyl-L-alanyl-D-glutamyl-meso-2,6-diaminopimeloyl-D-alanyl-D-alanine + UDP-N-acetyl-alpha-D-glucosamine <=> Undecaprenyl-diphospho-N-acetylmuramoyl-(N-acetylglucosamine)-L-alanyl-D-glutamyl-meso-2,6-diaminopimeloyl-D-alanyl-D-alanine + UDP (R05032, EC 2.4.1.227). Catalysed by UDP-N-acetylglucosamine--N-acetylmuramyl-(pentapeptide) pyrophosphoryl-undecaprenol N-acetylglucosamine transferase: murG.
* UDP-N-acetyl-3-(1-carboxyvinyl)-D-glucosamine => UDP-N-acetylmuramate. UDP-N-acetylmuramate + NADP+ <=> UDP-N-acetyl-3-(1-carboxyvinyl)-D-glucosamine + NADPH + H+ (R03192, EC 1.3.1.98). Catalysed by UDP-N-acetylmuramate dehydrogenase: P5P27_16210.
* D-Alanine <=> D-Alanyl-D-alanine. ATP + 2 D-Alanine <=> ADP + Orthophosphate + D-Alanyl-D-alanine (R01150, EC 6.3.2.4). Catalysed by D-alanine-D-alanine ligase: P5P27_00450.
* trans,trans-Farnesyl diphosphate => di-trans,poly-cis-Undecaprenyl diphosphate. trans,trans-Farnesyl diphosphate + 8 Isopentenyl diphosphate <=> di-trans,poly-cis-Undecaprenyl diphosphate + 8 Diphosphate (R06447, EC 2.5.1.31). Catalysed by undecaprenyl diphosphate synthase: P5P27_12975.
* di-trans,poly-cis-Undecaprenyl diphosphate => di-trans,poly-cis-Undecaprenyl phosphate. di-trans,poly-cis-Undecaprenyl diphosphate + H2O <=> di-trans,poly-cis-Undecaprenyl phosphate + Orthophosphate (R05627, EC 3.6.1.27). Catalysed by undecaprenyl-diphosphatase: P5P27_09335.

## Other genes on the map
* P5P27_11295: penicillin-binding protein 2 [K03587; EC 3.4.16.4]
* P5P27_19400: penicillin-binding protein 2 [K05364]
* P5P27_05165: D-alanyl-D-alanine carboxypeptidase [K07258; EC 3.4.16.4]
* dacB (P5P27_16485): D-alanyl-D-alanine carboxypeptidase/D-alanyl-D-alanine-endopeptidase [K07259; EC 3.4.16.4, 3.4.21.-]
* P5P27_10350: M15 family metallopeptidase [K07260; EC 3.4.17.14]
